PpGpp biosynthesis in Stutzerimonas zhaodongensis

Class: Purine metabolism. Proteins placed by automatic annotation (unreviewed entries).

Sub-pathway: ppGpp from GDP
Step 1 of 1: guanosine-3',5'-bis(diphosphate) 3'-diphosphatase (EC 3.1.7.2). Genes: EA797_16565 (A0A3M2HNE0)
  guanosine 3',5'-bis(diphosphate) + H2O = GDP + diphosphate + H(+) [RHEA:14253]
